DNA replication - Raphanus sativus (radish)
KEGG pathway rsz03030
Organism: Raphanus sativus (radish) (Eukaryotes > Plants > Eudicots > Mustard family)
The steps and any description are KEGG's general ones. This genome's genes are matched to them by orthology.
Class: Genetic Information Processing > Replication and repair

[Genes]
- 108856150: DNA replication licensing factor MCM5 [K02209; EC 5.6.2.3]
- 108837502: DNA replication licensing factor MCM7 [K02210; EC 5.6.2.3]
- 108847257: DNA replication licensing factor MCM7 [K02210; EC 5.6.2.3]
- 108805243: DNA replication licensing factor MCM4 [K02212; EC 5.6.2.3]
- 108862143: DNA replication licensing factor MCM4 [K02212; EC 5.6.2.3]
- 108812415: DNA polymerase alpha catalytic subunit isoform X1 [K02320; EC 2.7.7.7]
- 108817867: uncharacterized protein LOC108817867 [K02321]
- 108862749: DNA polymerase epsilon catalytic subunit A isoform X1 [K02324; EC 2.7.7.7]
- 108810115: DNA polymerase epsilon subunit B-like [K02325; EC 2.7.7.7]
- 108810133: DNA polymerase epsilon subunit B-like [K02325; EC 2.7.7.7]
- 108830184: DNA polymerase epsilon subunit B [K02325; EC 2.7.7.7]
- 130501441: DNA polymerase epsilon subunit B-like [K02325; EC 2.7.7.7]
- 108812955: DNA polymerase II subunit B4 [K02326; EC 2.7.7.7]
- 108862973: DNA polymerase delta catalytic subunit [K02327; EC 2.7.7.7]
- 108851667: DNA polymerase delta small subunit isoform X1 [K02328]
- 108862371: DNA polymerase I B, chloroplastic\/mitochondrial [K02335; EC 2.7.7.7]
- 108863023: DNA polymerase I A, chloroplastic\/mitochondrial [K02335; EC 2.7.7.7]
- 108811792: DNA replication licensing factor MCM2 [K02540; EC 5.6.2.3]
- 108820289: LOW QUALITY PROTEIN: DNA replication licensing factor MCM2-like [K02540; EC 5.6.2.3]
- 108806763: DNA replication licensing factor MCM3 [K02541; EC 5.6.2.3]
- 108833607: DNA replication licensing factor MCM3 [K02541; EC 5.6.2.3]
- 108855922: LOW QUALITY PROTEIN: DNA replication licensing factor MCM6 [K02542; EC 5.6.2.3]
- 108815977: LOW QUALITY PROTEIN: uncharacterized protein LOC108815977 [K02684; EC 2.7.7.102]
- 108851456: uncharacterized protein LOC108851456 [K02684; EC 2.7.7.102]
- 108839767: probable DNA primase large subunit isoform X1 [K02685]
- 108809240: single-stranded DNA-binding protein, mitochondrial [K03111]
- 108859562: single-stranded DNA-binding protein, mitochondrial [K03111]
- 130505474: single-stranded DNA-binding protein, mitochondrial-like [K03111]
- 130505922: single-stranded DNA-binding protein, mitochondrial-like [K03111]
- 130512872: single-stranded DNA-binding protein, mitochondrial-like [K03111]
- 108823689: uncharacterized protein LOC108823689 [K03504]
- 108827019: uncharacterized protein LOC108827019 [K03504]
- 108810727: uncharacterized protein LOC108810727 [K03505]
- 130508643: uncharacterized protein LOC130508643 [K03505]
- 108851116: DNA polymerase II subunit B3-1 [K03506; EC 2.7.7.7]
- 108848985: flap endonuclease 1 isoform X2 [K04799; EC 3.1.-.-]
- 108808570: proliferating cellular nuclear antigen 1 [K04802]
- 108813636: proliferating cell nuclear antigen 2 [K04802]
- 108832540: proliferating cell nuclear antigen [K04802]
- 130509688: proliferating cellular nuclear antigen 1-like [K04802]
- 108806871: replication protein A 70 kDa DNA-binding subunit C isoform X1 [K07466]
- 108823574: replication protein A 70 kDa DNA-binding subunit D [K07466]
- 108844495: replication protein A 70 kDa DNA-binding subunit B [K07466]
- 108855522: replication protein A 70 kDa DNA-binding subunit E [K07466]
- 108857288: replication protein A 70 kDa DNA-binding subunit D [K07466]
- 130502272: replication protein A 70 kDa DNA-binding subunit D [K07466]
- 130505170: replication protein A 70 kDa DNA-binding subunit E-like [K07466]
- 130510874: replication protein A 70 kDa DNA-binding subunit D [K07466]
- 108807368: replication protein A 32 kDa subunit B [K10739]
- 108849168: replication protein A 32 kDa subunit A [K10739]
- 108823214: replication protein A 14 kDa subunit B [K10740]
- 108863606: DNA replication ATP-dependent helicase\/nuclease JHS1 isoform X1 [K10742; EC 5.6.2.3, 3.1.-.-]
- 108851725: ribonuclease H2 subunit A [K10743; EC 3.1.26.4]
- 108839689: uncharacterized protein LOC108839689 [K10744]
- 108851836: uncharacterized protein LOC108851836 isoform X1 [K10744]
- 108807162: uncharacterized protein LOC108807162 isoform X1 [K10745]
- 108806676: DNA ligase 1 [K10747; EC 6.5.1.1, 6.5.1.6, 6.5.1.7]
- 130502081: DNA ligase 1-like [K10747; EC 6.5.1.1, 6.5.1.6, 6.5.1.7]
- 108842389: replication factor C subunit 1 [K10754]
- 108845569: replication factor C subunit 1 [K10754]
- 130509455: replication factor C subunit 1-like [K10754]
- 108822640: replication factor C subunit 4 [K10755]
- 108823962: replication factor C subunit 2 [K10755]
- 108859282: replication factor C subunit 4 [K10755]
- 130499537: replication factor C subunit 2 [K10755]
- 130506297: replication factor C subunit 4-like [K10755]
- 108809068: replication factor C subunit 3 isoform X2 [K10756]
- 108814696: replication factor C subunit 5 [K10756]
- 108835753: replication factor C subunit 3 [K10756]
- 108839949: replication factor C subunit 5 [K10756]
- 108855487: replication factor C subunit 3 [K10756]
